GMP biosynthesis in Limosilactobacillus frumenti DSM 13145

Class: Purine metabolism. Proteins placed by automatic annotation (unreviewed entries).

Sub-pathway: GMP from XMP (L-Gln route)
Step 1 of 1: GMP synthase (glutamine-hydrolyzing) (EC 6.3.5.2). Genes: guaA (FD27_GL000267, A0A0R1PE92)
  XMP + L-glutamine + ATP + H2O = GMP + L-glutamate + AMP + diphosphate + 2 H(+) [RHEA:11680]
